EMBL GEMs Cryptosporangium arvum DSM 44712: Galactose metabolism
Organism: Cryptosporangium arvum DSM 44712
4 reactions and 2 genes.
The model file names no subsystems; reactions are grouped by the subsystem or pathway that their identifiers have in BiGG, VMH, KEGG or MetaCyc, so a group may be only a fragment of its pathway.

- Alpha-D-Galactose 1-phosphate + H+ + UTP <=> Diphosphate + UDPgalactose in the cytosol. Galactose 1 phosphate uridylyltransferase (EC 2.7.7.64), encoded by WP_035856672.1.
- H2O + Raffinose => D-Galactose + Sucrose in the cytosol. Raffinose galactohydrolase (EC 3.2.1.22), encoded by WP_035865548.1.
- H2O + Tryptophanyl-beta-D-glucuronide => D-Glucuronate + H+ + L-Tryptophan in the cytosol. Beta-glucuronidase (tryptophanyl), no gene assigned.
- L-Tryptophan + UDP-D-glucuronate <=> UDP + Tryptophanyl-beta-D-glucuronide in the cytosol. Glucuronosyltransferase (tryptophanyl), no gene assigned.